Organism: Equus caballus

Receptors in cell-cell communication lists:
- GFRA1: listed by ConnectomeDB2025; inferred from the human pair; PMID 9883723
- GFRA3: listed by ConnectomeDB2025; inferred from the human pair; PMID 30853893, 9883723
- NCAM1: listed by ConnectomeDB2025; inferred from the human pair; PMID 30853893
- RET: listed by ConnectomeDB2025; inferred from the human pair; PMID 30853893, 9883723
- SDC3: listed by ConnectomeDB2025; inferred from the human pair; PMID 21200028

Ligand: ARTN